Organism: Ilyobacter polytropus DSM 2926, genome GCF_000165505.1 (Fusobacteriota); 2 of 37 orthologous groups of one pathway present.

- MltE, Lytic murein transglycosylase or regulatory protein (may contain LysM/invasin domain), includes type III secretion system proteins IagB/IpgF/YsaH (COG0741): ILYOP_RS00240 (WP_013386501.1, 253 aa), ILYOP_RS15060 (WP_013386952.1, 630 aa)
- YopM, Type III secretion system effector YopM, contains leucine-rich repeats (COG4886): ILYOP_RS15910 (WP_041921301.1, 221 aa)
Not found in this genome: FlgN (COG3418), LcrH (COG6021), LcrQ (COG6030), SctA (COG6009), SctB (COG6010), SctD (COG6011), SctE (COG5613), SctF (COG6012), SctG (COG3126), SctI (COG6013), SctJ (COG4669), SctK (COG6014), SctL (COG1317), SctN (COG1157), SctO (COG6015), SctP (COG6016), SctQ (COG1886), SctR (COG4790), SctS (COG4794), SctT (COG4791), SctU (COG4792), SctV (COG4789), SctW (COG6017), SycN (COG6023), TyeA (COG6024), YlqH (COG2257), YopE (COG6025), YopH (COG5599), YopP (COG6026), YopR (COG6028), YopT (COG6029), YscB (COG6020), YscE (COG6019), YscG (COG6018), YscX (COG6022)

Pathway or system: Type III secretion system.
